# FoxO signaling pathway - Macrobrachium nipponense (oriental river prawn)
KEGG pathway mnz04068
Organism: Macrobrachium nipponense (oriental river prawn) (Eukaryotes > Animals > other Arthropods > Crustaceans)
Projected from a reference pathway through KEGG orthologs, so not all of it need apply to this organism.
Class: Environmental Information Processing > Signal transduction

## Interactions and regulation (reference wiring, genes placed by orthology)
Key: -> activation, -| inhibition, => induced expression, =| repressed expression, --- binding, -+- dissociation, ..> indirect effect, -/- lost interaction, ... state change.
AMPKalpha/alc/135208694 [PRKAA] -> foxo (phosphorylation)
bsk -> foxo (phosphorylation)
nmo -| foxo (phosphorylation)
homer -> Pi3K92E/Pi3K21B/135208716 [PIK3CA_B_D] (indirect effect)
Pi3K92E/Pi3K21B/135208716 [PIK3CA_B_D] -> Phosphatidylinositol-3,4,5-trisphosphate
Phosphatidylinositol-3,4,5-trisphosphate -> Pdk1
Pdk1 -> 135197696 [IKBKA]; Akt; 135212592 [SGK1] (phosphorylation)
135212592 [SGK1] -| foxo (phosphorylation)
Akt -> 135197696 [IKBKA] (phosphorylation)
Akt -| foxo (phosphorylation)
135197696 [IKBKA] -| foxo (phosphorylation)
135197696 [IKBKA] -| 135210060 [PTEN]
135210060 [PTEN] -| Phosphatidylinositol-3,4,5-trisphosphate (dephosphorylation)
135205823 [CSNK1E] -> foxo (phosphorylation)
135217580 [P38] -> foxo (phosphorylation)
135194850 [CDK2] -| foxo (phosphorylation)
Art1 -> foxo (methylation)
Usp7 -| foxo
foxo => CycB/CycB3; 135220717 [CCND2]/135207636 [CCND2]; CycG; polo/135221056 [PLK2]; Atg8a; 135205829 [katE]; Sod2; 135220828 [pckA] group (135220828 [pckA], 135209230 [pckA], 135209233 [pckA], 135209234 [pckA], 135209235 [pckA]); 135205004 [G6PC]/135220588 [G6PC]; 135207638 [KLF2]/135210355 [KLF2]; 135226545 [FBXO25_32]
Egfr -> drk
drk -> 135223630 [SOS]
135223630 [SOS] -> 135214307 [KRAS]/135214308 [KRAS]
135214307 [KRAS]/135214308 [KRAS] -> 135209911 [BRAF]
135209911 [BRAF] -> Dsor1 (phosphorylation)
Dsor1 -> rl (phosphorylation)
rl -| foxo (phosphorylation)

## Genes
135208431: TGF-beta receptor type-1-like isoform X1 [K04674; EC 2.7.11.30]
Med (135217868): mothers against decapentaplegic homolog 4-like isoform X1 [K04501]
135208694: probable myosin light chain kinase DDB_G0271550 [K07198; EC 2.7.11.31]
AMPKalpha (135196214): 5'-AMP-activated protein kinase catalytic subunit alpha-2-like isoform X1 [K07198; EC 2.7.11.31]
alc (135203007): 5'-AMP-activated protein kinase subunit beta-1-like [K07199]
nmo (135220483): serine/threonine-protein kinase NLK2-like isoform X1 [K04468; EC 2.7.11.24]
Skp2 (135219705): S-phase kinase-associated protein 2-like [K03875]
nej (135222704): LOW QUALITY PROTEIN: histone acetyltransferase p300-like [K04498; EC 2.3.1.48]
Sirt1 (135205672): NAD-dependent deacetylase sir2D-like isoform X1 [K11411; EC 2.3.1.286]
Usp7 (135217997): ubiquitin carboxyl-terminal hydrolase 7-like isoform X1 [K11838; EC 3.4.19.12]
bsk (135196905): stress-activated protein kinase JNK-like isoform X1 [K04440; EC 2.7.11.24]
135222700: insulin-like growth factor 1 receptor [K05087; EC 2.7.10.1]
135222840: insulin-like growth factor 1 receptor isoform X1 [K04527; EC 2.7.10.1]
135195519: LOW QUALITY PROTEIN: insulin receptor-like [K04527; EC 2.7.10.1]
135211293: LOW QUALITY PROTEIN: insulin-like receptor [K04527; EC 2.7.10.1]
135225872: LOW QUALITY PROTEIN: insulin-like growth factor 1 receptor [K04527; EC 2.7.10.1]
135208716: phosphatidylinositol 4,5-bisphosphate 3-kinase catalytic subunit alpha isoform-like [K00922; EC 2.7.1.153]
Pi3K92E (135210171): phosphatidylinositol 4,5-bisphosphate 3-kinase catalytic subunit delta isoform-like [K00922; EC 2.7.1.153]
Pi3K21B (135210751): phosphatidylinositol 3-kinase regulatory subunit alpha-like isoform X1 [K02649]
Pdk1 (135208812): 3-phosphoinositide-dependent protein kinase 1-like isoform X1 [K06276; EC 2.7.11.1]
135197696: inhibitor of nuclear factor kappa-B kinase subunit alpha-like [K04467; EC 2.7.11.10]
135210060: phosphatidylinositol 3,4,5-trisphosphate 3-phosphatase and dual-specificity protein phosphatase PTEN-like isoform X1 [K01110; EC 3.1.3.16, 3.1.3.48, 3.1.3.67]
Akt (135197973): RAC-alpha serine/threonine-protein kinase-like [K04456; EC 2.7.11.1]
135212592: serine/threonine-protein kinase Sgk1-like [K13302; EC 2.7.11.1]
foxo (135222007): forkhead box protein O-like isoform X1 [K09408]
homer (135206150): homer protein homolog 2-like isoform X1 [K15010]
135205823: casein kinase I-like isoform X1 [K08960; EC 2.7.11.1]
Egfr (135207253): epidermal growth factor receptor-like isoform X1 [K04361; EC 2.7.10.1]
drk (135226522): growth factor receptor-bound protein 2 isoform X1 [K04364]
135223630: LOW QUALITY PROTEIN: son of sevenless homolog 2-like [K03099]
135214307: GTPase HRas-like [K07827]
135214308: GTPase HRas [K07827]
135209911: raf homolog serine/threonine-protein kinase Raf-like [K04365; EC 2.7.11.1]
Dsor1 (135200149): dual specificity mitogen-activated protein kinase kinase 1-like isoform X1 [K04368; EC 2.7.12.2]
rl (135217163): mitogen-activated protein kinase 1-like [K04371; EC 2.7.11.24]
135217580: mitogen-activated protein kinase 14-like [K04441; EC 2.7.11.24]
135194850: uncharacterized protein LOC135194850 [K02206; EC 2.7.11.22]
Art1 (135213685): protein arginine N-methyltransferase 1-like [K11434; EC 2.1.1.319]
135217407: fork head domain transcription factor slp1-like [K09385]
135217528: fork head domain transcription factor slp1-like [K09385]
CycB (135210174): G2/mitotic-specific cyclin-B-like [K05868]
CycB3 (135200095): G2/mitotic-specific cyclin-B3-like isoform X1 [K21771]
135220717: G1/S-specific cyclin-D2-like [K10151]
135207636: G1/S-specific cyclin-D2-like [K10151]
CycG (135213208): cyclin G-like [K10146]
polo (135205056): serine/threonine-protein kinase PLK1-like [K06631; EC 2.7.11.21]
135221056: serine/threonine-protein kinase PLK1-like isoform X1 [K08861; EC 2.7.11.21]
Atg8a (135199476): gamma-aminobutyric acid receptor-associated protein [K08341]
135205829: catalase-like [K03781; EC 1.11.1.6]
Sod2 (135224390): superoxide dismutase [Mn], mitochondrial-like [K04564; EC 1.15.1.1]
135220828: phosphoenolpyruvate carboxykinase, cytosolic [GTP]-like isoform X1 [K01596; EC 4.1.1.32]
135209230: phosphoenolpyruvate carboxykinase, cytosolic [GTP]-like [K01596; EC 4.1.1.32]
135209233: phosphoenolpyruvate carboxykinase, cytosolic [GTP]-like [K01596; EC 4.1.1.32]
135209234: phosphoenolpyruvate carboxykinase, cytosolic [GTP]-like [K01596; EC 4.1.1.32]
135209235: phosphoenolpyruvate carboxykinase, cytosolic [GTP]-like [K01596; EC 4.1.1.32]
135205004: glucose-6-phosphatase catalytic subunit 1-like [K01084; EC 3.1.3.9]
135220588: glucose-6-phosphatase 2-like [K01084; EC 3.1.3.9]
135207638: Kruppel-like factor 3 [K17845]
135210355: Krueppel-like factor 5 [K17845]
135226545: F-box only protein 32-like [K10305]
